[NiFe] hydrogenase maturation in Clostridium bovifaecis

Class: Protein modification. Proteins placed by automatic annotation (unreviewed entries).

Member. Genes: hypF (GOM49_17285, A0A6I6F043)
  C-terminal L-cysteinyl-[HypE protein] + carbamoyl phosphate + ATP + H2O = C-terminal S-carboxamide-L-cysteinyl-[HypE protein] + AMP + phosphate + diphosphate + H(+) [RHEA:55636]
